Organism: Sorghum bicolor
Source: MapMan bin assignment (PLAZA 5.0)

Genes assigned to this bin (1):
- LOC8074711 (imidazoleglycerol-phosphate dehydratase)

MapMan bin: Amino acid metabolism > biosynthesis > glutamate family > histidine > imidazoleglycerol-phosphate dehydratase
Identifier: 4.1.1.2.6
Parent bin: Amino acid metabolism > biosynthesis > glutamate family > histidine
